Pathway: RNA polymerase - Methylotenera mobilis
KEGG pathway mmb03020
Organism: Methylotenera mobilis (Prokaryotes > Bacteria > Betaproteobacteria > Methylotenera)
Projected from a reference pathway through KEGG orthologs, so not all of it need apply to this organism.
Class: Genetic Information Processing > Transcription

[Genes]
Mmol_0338: DNA-directed RNA polymerase, beta subunit [K03043; EC 2.7.7.6]
Mmol_0339: DNA-directed RNA polymerase, beta' subunit [K03046; EC 2.7.7.6]
Mmol_0371: DNA-directed RNA polymerase, alpha subunit [K03040; EC 2.7.7.6]
Mmol_0184: DNA-directed RNA polymerase, omega subunit [K03060; EC 2.7.7.6]
